Pyridoxine 5'-phosphate biosynthesis in Chryseobacterium piscium

Class: Cofactor biosynthesis. Proteins placed by automatic annotation (unreviewed entries).

Sub-pathway: pyridoxine 5'-phosphate from D-erythrose 4-phosphate
Step 3 of 5: phosphoserine transaminase (EC 2.6.1.52). Genes: serC (DRF62_03515, A0A3D9BS68)
  4-(phosphooxy)-L-threonine + 2-oxoglutarate = (R)-3-hydroxy-2-oxo-4-phosphooxybutanoate + L-glutamate [RHEA:16573]
  O-phospho-L-serine + 2-oxoglutarate = 3-phosphooxypyruvate + L-glutamate [RHEA:14329]
Step 5 of 5: pyridoxine 5'-phosphate synthase (EC 2.6.99.2). Genes: pdxJ (DRF62_05600, A0A3D9BQB2)
  3-amino-2-oxopropyl phosphate + 1-deoxy-D-xylulose 5-phosphate = pyridoxine 5'-phosphate + phosphate + 2 H2O + H(+) [RHEA:15265]
